Organism: Homo sapiens

Components:
1. SPRTN (DNA-dependent metalloprotease SPRTN, UniProt Q9H040)
2. CDC42EP4 (Cdc42 effector protein 4, UniProt Q9H3Q1)
3. SNX12 (Sorting nexin-12, UniProt Q9UMY4)

hu.MAP: huMAP3_13397.1
Evidence: machine learning method evidence used in automatic assertion (ECO:0008004)

Complex: Predicted complex CDC42EP4-SNX12-SPRTN
Complex Portal accession: CPX-11042